Organism: Noviherbaspirillum galbum. Proteins placed by automatic annotation (unreviewed entries).

Sub-pathway: glycine from L-threonine
Step 2 of 2: glycine C-acetyltransferase (EC 2.3.1.29). Genes: kbl (G3574_02175, A0A6B3SME3)
  glycine + acetyl-CoA = (2S)-2-amino-3-oxobutanoate + CoA [RHEA:20736]

Pathway: L-threonine degradation via oxydo-reductase pathway (amino-acid degradation) in Noviherbaspirillum galbum.
